Organism: Oryza sativa ssp. indica
Source: MapMan bin assignment (PLAZA 5.0)

Genes assigned to this bin (1):
- OsR498G0408787100.01

MapMan bin: Cell cycle organisation > mitosis and meiosis > metaphase to anaphase transition > Anaphase-Promoting Complex/Cyclosome (APC/C)-dependent ubiquitination > APC/C E3 ubiquitin protein ligase complex > catalytic core subcomplex > scaffold component APC2
Identifier: 13.3.3.1.1.3.1
Parent bin: Cell cycle organisation > mitosis and meiosis > metaphase to anaphase transition > Anaphase-Promoting Complex/Cyclosome (APC/C)-dependent ubiquitination > APC/C E3 ubiquitin protein ligase complex > catalytic core subcomplex
